L-serine biosynthesis in Paracoccus methylarcula

Class: Amino-acid biosynthesis. Proteins placed by automatic annotation (unreviewed entries).

Sub-pathway: L-serine from 3-phospho-D-glycerate
Step 1 of 3: phosphoglycerate dehydrogenase (EC 1.1.1.95); 2-oxoglutarate reductase (EC 1.1.1.399). Genes: A7A09_008305 (A0A422QYD3)
  (2R)-3-phosphoglycerate + NAD(+) = 3-phosphooxypyruvate + NADH + H(+) [RHEA:12641]
  (R)-2-hydroxyglutarate + NAD(+) = 2-oxoglutarate + NADH + H(+) [RHEA:49612]
Step 2 of 3: phosphoserine transaminase (EC 2.6.1.52). Genes: A7A09_008310 (A0A422QYF6)
  O-phospho-L-serine + 2-oxoglutarate = 3-phosphooxypyruvate + L-glutamate [RHEA:14329]
Step 3 of 3: phosphoserine phosphatase (EC 3.1.3.3). Genes: serB (A7A09_010115, A0A422QXX0)
  O-phospho-L-serine + H2O = L-serine + phosphate [RHEA:21208]
  O-phospho-D-serine + H2O = D-serine + phosphate [RHEA:24873]
